Spermidine biosynthesis in Peribacillus cavernae

Class: Amine and polyamine biosynthesis. Proteins placed by automatic annotation (unreviewed entries).

Sub-pathway: spermidine from putrescine
Step 1 of 1: spermidine synthase (EC 2.5.1.16). Genes: speE (ELQ35_04105, A0A433HT94)
  S-adenosyl 3-(methylsulfanyl)propylamine + putrescine = S-methyl-5'-thioadenosine + spermidine + H(+) [RHEA:12721]
